Organism: Oryza sativa ssp. japonica
Source: MapMan bin assignment (PLAZA 5.0)

Genes assigned to this bin (1):
- LOC4339764 (protein PLASTID TRANSCRIPTIONALLY ACTIVE 14)

MapMan bin: RNA biosynthesis > organelle machinery > RNA polymerase activities > plastid-encoded RNA polymerase (PEP) complex > essential co-factor components > component PAP7/TAC14
Identifier: 15.6.1.2.2.7
Parent bin: RNA biosynthesis > organelle machinery > RNA polymerase activities > plastid-encoded RNA polymerase (PEP) complex > essential co-factor components
